Gluconeogenesis in Paucibacter KCTC 42545

Genome GCF_001477625.1 (Betaproteobacteria); 4 of 6 orthologous groups present.

- PpsA, Phosphoenolpyruvate synthase/pyruvate phosphate dikinase (COG0574; EC 2.7.9.1;EC 2.7.9.2): AT984_RS00695 (WP_058718467.1, 563 aa), AT984_RS12400 (WP_058720361.1, 802 aa)
  pyruvate + phosphate + ATP = phosphoenolpyruvate + AMP + diphosphate + H(+); pyruvate + ATP + H2O = phosphoenolpyruvate + AMP + phosphate + 2 H(+)
- PckG, Phosphoenolpyruvate carboxykinase, GTP-dependent (COG1274; EC 4.1.1.32): AT984_RS19835 (WP_058721578.1, 626 aa)
  oxaloacetate + GTP = phosphoenolpyruvate + GDP + CO2
- Fbp, Fructose-1,6-bisphosphatase (COG0158; EC 3.1.3.11): AT984_RS13065 (WP_058720460.1, 337 aa)
  beta-D-fructose 1,6-bisphosphate + H2O = beta-D-fructose 6-phosphate + phosphate
- SuhB, Archaeal fructose-1,6-bisphosphatase (COG0483; EC 3.1.3.11): AT984_RS07450 (WP_058719554.1, 321 aa)
  beta-D-fructose 1,6-bisphosphate + H2O = beta-D-fructose 6-phosphate + phosphate
Not found in this genome: PckA (COG1866), FbpC (COG3855)
